ABC transporters - Bifidobacterium breve ACS-071-V-Sch8b
KEGG pathway bbv02010
Organism: Bifidobacterium breve ACS-071-V-Sch8b (Prokaryotes > Bacteria > Actinomycetota > Bifidobacterium)
Derived from the reference map by orthology, which does not show that the pathway is active here.
Class: Environmental Information Processing > Membrane transport

The ATP-binding cassette (ABC) transporters form one of the largest known protein families, and are widespread in bacteria, archaea, and eukaryotes. They couple ATP hydrolysis to active transport of a wide variety of substrates such as ions, sugars, lipids, sterols, peptides, proteins, and drugs. The structure of a prokaryotic ABC transporter usually consists of three components; typically two integral membrane proteins each having six transmembrane segments, two peripheral proteins that bind and hydrolyze ATP, and a periplasmic (or lipoprotein) substrate-binding protein. Many of the genes for the three components form operons as in fact observed in many bacterial and archaeal genomes. On the other hand, in a typical eukaryotic ABC transporter, the membrane spanning protein and the ATP-binding protein are fused, forming a multi-domain protein with the membrane-spanning domain (MSD) and the nucleotide-binding domain (NBD).

Interactions and regulation (reference wiring, genes placed by orthology)
* Orthophosphate is linked to the complex of pstB + pstA + pstC + pstS (relation type not given).
* L-Glutamate is linked to the complex of HMPREF9228_0523 [gluA] + HMPREF9228_0526 [gluD] + HMPREF9228_0525 [gluC] + HMPREF9228_0524 [gluB]/HMPREF9228_0743 [gluB] (relation type not given).
* L-Cystine is linked to the complex of HMPREF9228_1844 [tcyN] + HMPREF9228_1842 [tcyM] + HMPREF9228_1841 [tcyL] + HMPREF9228_1840 [tcyK] (relation type not given).
* Maltose/Maltodextrin is linked to HMPREF9228_1985 [msmX] (relation type not given).
* Galactose oligosaccharide/Cyclomaltodextrin/Maltodextrin is linked to the complex of HMPREF9228_1985 [msmX] + HMPREF9228_0120 [ganQ] + HMPREF9228_0119 [ganP] + HMPREF9228_0118 [cycB] (relation type not given).
* L-Valine/L-Leucine/L-Isoleucine is linked to the complex of HMPREF9228_1522 [livF] + HMPREF9228_1523 [livG] + HMPREF9228_1524 [livM] + HMPREF9228_1525 [livH] + HMPREF9228_1526 [livK] (relation type not given).
* Melibiose/Raffinose/Isomaltotriose is linked to the complex of HMPREF9228_1985 [msmX] + HMPREF9228_1905 [msmG]/HMPREF9228_1955 [msmG]/HMPREF9228_0389 [msmG] + HMPREF9228_1956 [msmF]/HMPREF9228_1906 [msmF]/HMPREF9228_0388 [msmF] + HMPREF9228_1957 [msmE]/HMPREF9228_1907 [msmE] (relation type not given).
* Lactose/L-Arabinose is linked to the complex of HMPREF9228_0307 [lacG] + HMPREF9228_0306 [lacF] + HMPREF9228_0305 [lacE] (relation type not given).
* Mannitol/D-Sorbitol is linked to HMPREF9228_1985 [msmX] (relation type not given).
* D-Methionine is linked to the complex of HMPREF9228_1070 [metN] + HMPREF9228_1069 [metI] + HMPREF9228_1071 [metQ] (relation type not given).
* Sucrose/Maltose/alpha,alpha-Trehalose is linked to HMPREF9228_1985 [msmX] (relation type not given).
* Oligopeptide is linked to the complex of HMPREF9228_0672 [oppF] + HMPREF9228_0671 [oppC] + HMPREF9228_0670 [oppB] + HMPREF9228_0923 [oppA]/HMPREF9228_1336 [oppA]/HMPREF9228_0669 [oppA] (relation type not given).
* Glutathione is linked to the complex of HMPREF9228_1915 [gsiA] + HMPREF9228_1916 [gsiD] + HMPREF9228_1917 [gsiC] + HMPREF9228_1914 [gsiB] (relation type not given).
* Cellobiose is linked to HMPREF9228_1985 [msmX] (relation type not given).
* Chitobiose is linked to the complex of HMPREF9228_0728 [chiG] + HMPREF9228_0727 [chiF] + HMPREF9228_0726 [chiE] (relation type not given).
* alpha-1,5-L-Arabinobiose/alpha-1,5-L-Arabinotriose/alpha-1,5-L-Arabinotetraose is linked to HMPREF9228_1985 [msmX] (relation type not given).
* Chitobiose is linked to HMPREF9228_1985 [msmX] (relation type not given).
* D-Glucose/D-Mannose is linked to HMPREF9228_1985 [msmX] (relation type not given).
* AI-2/D-Ribose/D-Xylose is linked to the complex of HMPREF9228_1458 [rbsA]/HMPREF9228_1980 [rbsA] + HMPREF9228_1981 [rbsC]/HMPREF9228_1457 [rbsC] + HMPREF9228_1979 [rbsB]/HMPREF9228_1456 [rbsB] (relation type not given).
* Biotin is linked to the complex of HMPREF9228_1202 [bioM] + HMPREF9228_1800 [bioY] (relation type not given).
* Biotin is linked to the complex of HMPREF9228_1471 [ecfT]/HMPREF9228_1188 [ecfT] + HMPREF9228_1800 [bioY] (relation type not given).
* sn-Glycerol 3-phosphate is linked to the complex of HMPREF9228_0038 [ugpE] + HMPREF9228_0039 [ugpA] + HMPREF9228_0040 [ugpB] (relation type not given).

Genes
* HMPREF9228_1985: ABC transporter, ATP-binding protein [K10112; EC 7.5.2.-]
* HMPREF9228_0118: ABC transporter, solute-binding protein [K15770]
* HMPREF9228_0119: ABC transporter, permease protein [K15771]
* HMPREF9228_0120: ABC transporter, permease protein [K15772]
* HMPREF9228_1957: ABC transporter, solute-binding protein [K10117]
* HMPREF9228_1907: ABC transporter, solute-binding protein [K10117]
* HMPREF9228_1956: ABC transporter, permease protein [K10118]
* HMPREF9228_1906: ABC transporter, permease protein [K10118]
* HMPREF9228_0388: ABC transporter, permease protein [K10118]
* HMPREF9228_1905: ABC transporter, permease protein [K10119]
* HMPREF9228_1955: ABC transporter, permease protein [K10119]
* HMPREF9228_0389: ABC transporter, permease protein [K10119]
* HMPREF9228_0305: ABC transporter, solute-binding protein [K10188]
* HMPREF9228_0306: ABC transporter, permease protein [K10189]
* HMPREF9228_0307: ABC transporter, permease protein [K10190]
* HMPREF9228_0726: ABC transporter, solute-binding protein [K17244]
* HMPREF9228_0727: ABC transporter, permease protein [K17245]
* HMPREF9228_0728: ABC transporter, permease protein [K17246]
* HMPREF9228_1979: sugar-binding domain protein [K10439]
* HMPREF9228_1456: sugar-binding domain protein [K10439]
* HMPREF9228_1981: branched-chain amino acid ABC transporter, permease protein [K10440]
* HMPREF9228_1457: branched-chain amino acid ABC transporter, permease protein [K10440]
* HMPREF9228_1458: ABC transporter, ATP-binding protein [K10441; EC 7.5.2.7]
* HMPREF9228_1980: ABC transporter, ATP-binding protein [K10441; EC 7.5.2.7]
* HMPREF9228_1455: RbsD/FucU transport family protein [K06726; EC 5.4.99.62]
* HMPREF9228_0040: ABC transporter, solute-binding protein [K05813]
* HMPREF9228_0039: ABC transporter, permease protein [K05814]
* HMPREF9228_0038: ABC transporter, permease protein [K05815]
* pstS (HMPREF9228_1749): phosphate ABC transporter, phosphate-binding protein PstS [K02040]
* pstC (HMPREF9228_1748): phosphate ABC transporter, permease protein PstC [K02037]
* pstA (HMPREF9228_1747): phosphate ABC transporter, permease protein PstA [K02038]
* pstB (HMPREF9228_1746): phosphate ABC transporter, ATP-binding protein [K02036; EC 7.3.2.1]
* HMPREF9228_0524: ABC transporter, substrate-binding protein, family 3 [K10005]
* HMPREF9228_0743: ABC transporter, substrate-binding protein, family 3 [K10005]
* HMPREF9228_0525: ABC transporter, permease protein [K10006]
* HMPREF9228_0526: ABC transporter, permease protein [K10007]
* HMPREF9228_0523: ABC transporter, ATP-binding protein [K10008; EC 7.4.2.1]
* HMPREF9228_1840: ABC transporter, substrate-binding protein, family 3 [K16957]
* HMPREF9228_1841: ABC transporter, permease protein [K16958]
* HMPREF9228_1842: ABC transporter, permease protein [K16959]
* HMPREF9228_1844: ABC transporter, ATP-binding protein [K16960; EC 7.4.2.1]
* HMPREF9228_1526: receptor family ligand-binding protein [K01999]
* HMPREF9228_1525: branched-chain amino acid ABC transporter, permease protein [K01997]
* HMPREF9228_1524: branched-chain amino acid ABC transporter, permease protein [K01998]
* HMPREF9228_1523: ABC transporter, ATP-binding protein [K01995]
* HMPREF9228_1522: ABC transporter, ATP-binding protein [K01996]
* HMPREF9228_1071: NLPA lipoprotein [K02073]
* HMPREF9228_1069: ABC transporter, permease protein [K02072]
* HMPREF9228_1070: ABC transporter, ATP-binding protein [K02071]
* HMPREF9228_0923: ABC transporter, substrate-binding protein, family 5 [K15580]
* HMPREF9228_1336: ABC transporter, substrate-binding protein, family 5 [K15580]
* HMPREF9228_0669: ABC transporter, substrate-binding protein, family 5 [K15580]
* HMPREF9228_0670: ABC transporter, permease protein [K15581]
* HMPREF9228_0671: ABC transporter, permease protein [K15582]
* HMPREF9228_0672: putative phosphonate C-P lyase system protein PhnK [K10823]
* HMPREF9228_1914: ABC transporter, substrate-binding protein, family 5 [K13889]
* HMPREF9228_1917: ABC transporter, permease protein [K13890]
* HMPREF9228_1916: ABC transporter, permease protein [K13891]
* HMPREF9228_1915: putative phosphonate C-P lyase system protein PhnK [K13892]
* HMPREF9228_1800: BioY family protein [K03523]
* HMPREF9228_1202: ABC transporter, ATP-binding protein [K16784; EC 7.6.2.-]
* HMPREF9228_1471: cobalt transport protein [K16785]
* HMPREF9228_1188: cobalt transport protein [K16785]
* HMPREF9228_0758: hypothetical protein [K20460]
* HMPREF9228_0757: hypothetical protein [K20461]
* HMPREF9228_0759: ABC transporter, ATP-binding protein [K20459]
* HMPREF9228_1379: efflux ABC transporter, permease protein [K09811]
* ftsE (HMPREF9228_1380): cell division ATP-binding protein FtsE [K09812]
* HMPREF9228_1900: ABC transporter, ATP-binding protein [K18889]
* HMPREF9228_1899: ABC transporter, ATP-binding protein [K18890]
* HMPREF9228_1929: ABC transporter, ATP-binding protein [K18887]
* HMPREF9228_1475: ABC transporter, ATP-binding protein [K18887]
* HMPREF9228_1474: ABC transporter, ATP-binding protein [K18888]
* HMPREF9228_1928: ABC transporter, ATP-binding protein [K18888]
* HMPREF9228_0432: ABC transporter, ATP-binding protein [K16014]
